Polypeptide chain elongation in Paraclostridium benzoelyticum

Class: Protein biosynthesis. Proteins placed by automatic annotation (unreviewed entries).

Other members. Genes: efp (VN21_00150, A0A0M3DI66)
